Organism: Coffea canephora
Source: MapMan bin assignment (PLAZA 5.0)

Triacylglycerol lipase activities (23):
Cc11_g03690, Cc04_g00570, Cc11_g10050, Cc02_g19310, Cc10_g08940, Cc10_g08920, Cc11_g03710, Cc07_g06060, Cc00_g26450, Cc01_g20850, Cc01_g04510, Cc05_g02600, Cc07_g00680, Cc10_g04510, Cc00_g15700, Cc05_g02610, Cc00_g13970, Cc07_g06040, Cc02_g22360, Cc02_g12770, Cc06_g18520, Cc06_g16590, Cc02_g19300

Phospholipase activities (53):
Cc00_g12220 Cc00_g12230 Cc00_g24390 Cc01_g03390 Cc01_g03510 Cc01_g03540 Cc01_g04780 Cc01_g05390 Cc01_g14130 Cc01_g18830 Cc01_g19430 Cc01_g21270 Cc02_g14610 Cc02_g14620 Cc02_g25130 Cc02_g34510 Cc02_g37050 Cc02_g39190 Cc03_g01430 Cc03_g04690 Cc03_g10890 Cc04_g02060 Cc04_g04260 Cc04_g05670 Cc04_g10310
Cc05_g04060 Cc05_g05170 Cc05_g08440 Cc06_g08420 Cc06_g11030 Cc06_g22200 Cc06_g22950 Cc07_g05800 Cc07_g05880 Cc07_g11360 Cc08_g00710 Cc08_g00730 Cc08_g07010 Cc08_g07020 Cc08_g07030 Cc08_g07040 Cc08_g11630 Cc08_g13820 Cc09_g01930 Cc09_g02050 Cc09_g02570 Cc10_g04390 Cc10_g04410 Cc10_g04420 Cc10_g04430
Cc10_g04440 Cc10_g04450 Cc10_g08720

Fatty acid (26):
Cc03_g01060, Cc01_g17280, Cc11_g09950, Cc05_g13840, Cc03_g07290, Cc03_g05150, Cc02_g20400, Cc05_g04630, Cc04_g06610, Cc03_g03510, Cc03_g01500, Cc05_g07930, Cc02_g08140, Cc06_g09910, Cc07_g15410, Cc02_g33380, Cc03_g01660, Cc02_g08150, Cc05_g04940, Cc05_g09160, Cc04_g10080, Cc05_g16430, Cc10_g00990, Cc07_g02500, Cc11_g17400,
Cc06_g01200

Glycerol (5):
Cc04_g04590, Cc06_g18090, Cc02_g10950, Cc02_g30060, Cc06_g13240

Sphingolipid (9):
Cc00_g26990, Cc01_g13680, Cc02_g12520, Cc02_g23410, Cc03_g07580, Cc03_g08080, Cc09_g00940, Cc09_g03370, Cc11_g17180

MapMan bin: Lipid metabolism > lipid degradation
Identifier: 5.7
Parent bin: Lipid metabolism
Child terms with annotated genes: Lipid metabolism > lipid degradation > triacylglycerol lipase activities (23); Lipid metabolism > lipid degradation > phospholipase activities (53); Lipid metabolism > lipid degradation > fatty acid degradation (26); Lipid metabolism > lipid degradation > glycerol metabolism (5); Lipid metabolism > lipid degradation > sphingolipid degradation (9)
